Pathway: Valine, leucine and isoleucine biosynthesis - Flavobacterium oryzicola
KEGG pathway foy00290
Organism: Flavobacterium oryzicola (Prokaryotes > Bacteria > Bacteroidota > Flavobacterium)
Projected from a reference pathway through KEGG orthologs, so not all of it need apply to this organism.
Only part of this genome's gene assignments is listed here.
Class: Metabolism > Amino acid metabolism

Reactions
L-Threonine => 2-Oxobutanoate. L-Threonine <=> 2-Oxobutanoate + Ammonia (R00996, EC 4.3.1.19). Catalysed by threonine dehydratase: ilvA (PQ463_22600).
D-erythro-3-Methylmalate => 2-Oxobutanoate. 2-Oxobutanoate + CO2 + NADH + H+ <=> D-erythro-3-Methylmalate + NAD+ (R00994, EC 1.1.1.85). Catalysed by 3-isopropylmalate dehydrogenase: leuB (PQ463_19390).
(2R,3S)-3-Isopropylmalate <=> (2S)-2-Isopropyl-3-oxosuccinate. (2R,3S)-3-Isopropylmalate + NAD+ <=> (2S)-2-Isopropyl-3-oxosuccinate + NADH + H+ (R04426, EC 1.1.1.85). Catalysed by 3-isopropylmalate dehydrogenase: leuB.

Modules complete in this genome
Isoleucine biosynthesis, threonine => 2-oxobutanoate => isoleucine (M00570)
